Pathway: Porphyrin metabolism - Pedobacter terrestris AW1-32
KEGG pathway peda00860
Organism: Pedobacter terrestris AW1-32
The steps and any description are KEGG's general ones. This genome's genes are matched to them by orthology.
Only part of this genome's gene assignments is listed here.
Class: Metabolism > Metabolism of cofactors and vitamins

Porphyrins are a group of chemical compounds with the backbone ring structure consisting of four linked pyrrole units. Metal complexes of porphyrins, as well as those of corrinoids with the one-carbon shorter ring structure, play important biological roles. They include iron-containing heme, magnesium-containing chlorophyll, nickel-containing coenzyme F430 and cobalt-containing cobamide (such as vitamin B12 coenzyme) as shown in this map.

Reactions:
L-Glutamate => L-Glutamyl-tRNA(Glu). tRNA(Glu) + L-Glutamate + ATP <=> L-Glutamyl-tRNA(Glu) + Diphosphate + AMP (R05578, EC 6.1.1.17). Catalysed by glutamyl-tRNA synthetase: gltX (ACJVDH_20610).
L-Glutamyl-tRNA(Glu) => (S)-4-Amino-5-oxopentanoate. L-Glutamyl-tRNA(Glu) + NADPH + H+ <=> (S)-4-Amino-5-oxopentanoate + tRNA(Glu) + NADP+ (R04109, EC 1.2.1.70). Catalysed by glutamyl-tRNA reductase: hemA (ACJVDH_02910).
Uroporphyrinogen III => Coproporphyrinogen III. Uroporphyrinogen III <=> Coproporphyrinogen III + 4 CO2 (R03197, EC 4.1.1.37). Catalysed by uroporphyrinogen decarboxylase: hemE (ACJVDH_02950).
Uroporphyrinogen I => Coproporphyrinogen I. Uroporphyrinogen I <=> Coproporphyrinogen I + 4 CO2 (R04972, EC 4.1.1.37). Catalysed by uroporphyrinogen decarboxylase: hemE.
